Redox homeostasis > glutathione-based redox regulation > glutathione S-transferase activities > class lambda glutathione S-transferase
Dioscorea dumetorum, MapMan bin assignment (PLAZA 5.0)

Identifier: 10.3.3.5
Parent bin: Redox homeostasis > glutathione-based redox regulation > glutathione S-transferase activities

Genes assigned to this bin (2):
- DDU256G0603
- DDU610G0010
